Pathway: RNA polymerase - Cloacibacillus porcorum
KEGG pathway cpor03020
Organism: Cloacibacillus porcorum (Prokaryotes > Bacteria > Synergistota > Cloacibacillus)
Genes are placed on KEGG's reference pathway by orthology. The organism may not use every step.
Class: Genetic Information Processing > Transcription

Genes:
BED41_05040: DNA-directed RNA polymerase subunit beta [K03043; EC 2.7.7.6]
BED41_05045: DNA-directed RNA polymerase subunit beta' [K03046; EC 2.7.7.6]
BED41_05220: DNA-directed RNA polymerase subunit alpha [K03040; EC 2.7.7.6]
